DTDP-L-rhamnose biosynthesis in Flavobacterium laiguense

Class: Carbohydrate biosynthesis. Proteins placed by automatic annotation (unreviewed entries).

Member: dTDP-4-dehydrorhamnose 3,5-epimerase (EC 5.1.3.13). Genes: rfbC (DB891_07085, A0A2U1JYQ2)
  dTDP-4-dehydro-6-deoxy-alpha-D-glucose = dTDP-4-dehydro-beta-L-rhamnose [RHEA:16969]
Member: dTDP-4-dehydrorhamnose reductase (EC 1.1.1.133). Genes: rfbD (DB891_07095, A0A2U1JXJ0)
  dTDP-beta-L-rhamnose + NADP(+) = dTDP-4-dehydro-beta-L-rhamnose + NADPH + H(+) [RHEA:21796]
